Arginine and proline metabolism in Spongiibacter tropicus DSM 19543
Subsystem of EMBL GEMs Spongiibacter tropicus DSM 19543, a genome-scale metabolic model of Spongiibacter tropicus DSM 19543. It holds 30 reactions and 29 genes.
The model file names no subsystems; reactions are grouped by the subsystem or pathway that their identifiers have in BiGG, VMH, KEGG or MetaCyc, so a group may be only a fragment of its pathway.

reaction | equation | compartment | EC | gene rule | PMID
ADMDC: Adenosylmethionine decarboxylase | S-Adenosyl-L-methionine + H+ -> S-Adenosylmethioninamine + CO2 | cytosol | 4.1.1.50 | WP_051151350.1 | -
SPMS: Spermidine synthase | S-Adenosylmethioninamine + Putrescine -> 5-Methylthioadenosine + H+ + Spermidine | cytosol | 2.5.1.16 | speE | -
MTAP: 5  methylthioadenosine phosphorylase | 5-Methylthioadenosine + Phosphate -> Adenine + 5-Methylthio-5-deoxy-D-ribose 1-phosphate | cytosol | 2.4.2.28 | G411_RS0115325 | -
MTRI: 5-methylthioribose-1-phosphate isomerase | 5-Methylthio-5-deoxy-D-ribose 1-phosphate <-> 5-Methylthio-5-deoxy-D-ribulose 1-phosphate | cytosol | 5.3.1.23 | mtnA | -
MDRPD: 5-Methylthio-5-deoxy-D-ribulose 1-phosphate dehydratase | 5-Methylthio-5-deoxy-D-ribulose 1-phosphate -> H2O + 2,3-diketo-5-methylthio-1-phosphopentane | cytosol | 4.2.1.109 | WP_022958004.1 | -
DKMPPD: 2,3-diketo-5-methylthio-1-phosphopentane degradation reaction | H2O + O2 + 2,3-diketo-5-methylthio-1-phosphopentane -> Formate + 2 H+ + Phosphate + 2-keto-4-methylthiobutyrate | cytosol | - | - | -
UNK3: 2-keto-4-methylthiobutyrate transamination | L-Glutamate + 2-keto-4-methylthiobutyrate -> 2-Oxoglutarate + L-Methionine | cytosol | 2.6.1.5, 2.6.1.57 | G411_RS0116110 | -
ABTA: 4-aminobutyrate transaminase | 4-Aminobutanoate + 2-Oxoglutarate -> L-Glutamate + Succinic semialdehyde | cytosol | 2.6.1.19 | G411_RS0105290 | -
ACGS: N-acetylglutamate synthase | Acetyl-CoA + L-Glutamate -> N-Acetyl-L-glutamate + CoA + H+ | cytosol | 2.3.1.1 | argJ or argA | -
ACGK: Acetylglutamate kinase | N-Acetyl-L-glutamate + ATP -> N-Acetyl-L-glutamyl 5-phosphate + ADP | cytosol | 2.7.2.8 | argB | -
AGPR: N-acetyl-g-glutamyl-phosphate reductase | N-Acetyl-L-glutamate 5-semialdehyde + NADP+ + Phosphate <-> N-Acetyl-L-glutamyl 5-phosphate + H+ + NADPH | cytosol | 1.2.1.38 | argC | -
ACOTA: Acetylornithine transaminase | N2-Acetyl-L-ornithine + 2-Oxoglutarate <-> N-Acetyl-L-glutamate 5-semialdehyde + L-Glutamate | cytosol | 2.6.1.11 | G411_RS0105290 | -
NACODA: N-acetylornithine deacetylase | N-Acetyl-L-glutamate 5-semialdehyde + H2O -> Acetate + L-Glutamate 5-semialdehyde | cytosol | - | - | -
G5SADs: L-glutamate 5-semialdehyde dehydratase (spontaneous) | L-Glutamate 5-semialdehyde -> 1-Pyrroline-5-carboxylate + H+ + H2O | cytosol | - | none (spontaneous) | -
P5CR: Pyrroline-5-carboxylate reductase | 1-Pyrroline-5-carboxylate + 2 H+ + NADPH -> NADP+ + L-Proline | cytosol | 1.5.1.2 | proC | -
GLU5K: Glutamate 5-kinase | ATP + L-Glutamate -> ADP + L-Glutamate 5-phosphate | cytosol | 2.7.2.11 | proB | -
G5SD: Glutamate-5-semialdehyde dehydrogenase | L-Glutamate 5-phosphate + H+ + NADPH -> L-Glutamate 5-semialdehyde + NADP+ + Phosphate | cytosol | 1.2.1.41 | WP_022960698.1 | -
SSALx: Succinate-semialdehyde dehydrogenase (NAD) | H2O + NAD+ + Succinic semialdehyde -> 2 H+ + NADH + Succinate | cytosol | 1.2.1.24 | G411_RS0106175 or G411_RS0107535 or G411_RS0118435 | -
SSALy: Succinate-semialdehyde dehydrogenase (NADP) | H2O + NADP+ + Succinic semialdehyde -> 2 H+ + NADPH + Succinate | cytosol | 1.2.1.79 | G411_RS0106175 or G411_RS0107535 or G411_RS0118435 | -
ORNTA: Ornithine transaminase | 2-Oxoglutarate + Ornithine -> L-Glutamate + L-Glutamate 5-semialdehyde | cytosol | 2.6.1.13 | G411_RS0105290 | -
PTRCTA: Putrescine Transaminase | 2-Oxoglutarate + Putrescine -> 4-Aminobutanal + L-Glutamate | cytosol | 2.6.1.82 | - | -
ABUTD: Aminobutyraldehyde dehydrogenase | 4-Aminobutanal + H2O + NAD+ -> 4-Aminobutanoate + 2 H+ + NADH | cytosol | 1.2.1.3 | G411_RS0116160 or WP_037508907.1 | -
AMPTASEPG: Aminopeptidase (pro-gly) | H2O + L-Prolinylglycine -> Glycine + L-Proline | cytosol | - | G411_RS0102305 or pepN | -
CBPS: Carbamoyl-phosphate synthase (glutamine-hydrolysing) | 2 ATP + L-Glutamine + H2O + Bicarbonate -> 2 ADP + Carbamoyl phosphate + L-Glutamate + 2 H+ + Phosphate | cytosol | 6.3.5.5 | carB or carA or G411_RS0112305 or (carB and carA) | -
OCBT: Ornithine carbamoyltransferase | Carbamoyl phosphate + Ornithine <-> L-Citrulline + H+ + Phosphate | cytosol | 2.1.3.3 | argF | -
ARGSS: Argininosuccinate synthase | L-Aspartate + ATP + L-Citrulline -> AMP + N(omega)-(L-Arginino)succinate + H+ + Diphosphate | cytosol | 6.3.4.5 | G411_RS0118380 | -
ARGSL: Argininosuccinate lyase | N(omega)-(L-Arginino)succinate <-> L-Arginine + Fumarate | cytosol | 4.3.2.1 | argH | -
ARGDC: Arginine decarboxylase | L-Arginine + H+ -> Agmatine + CO2 | cytosol | 4.1.1.19 | G411_RS0114110 | -
AGMT: Agmatinase | Agmatine + H2O -> Putrescine + Urea | cytosol | 3.5.3.11 | - | -
ORNDC: Ornithine Decarboxylase | H+ + Ornithine -> CO2 + Putrescine | cytosol | 4.1.1.17 | G411_RS0114125 | -

Genes: G411_RS0105290, G411_RS0116160, WP_037508907.1, argB, argJ, argA, WP_051151350.1, argC, G411_RS0102305, pepN, G411_RS0114110, argH, G411_RS0118380, carB, carA, G411_RS0112305, WP_022960698.1, proB, WP_022958004.1, G411_RS0115325, mtnA, argF, G411_RS0114125, proC, speE, G411_RS0106175, G411_RS0107535, G411_RS0118435, G411_RS0116110